Protein biosynthesis > ribosome biogenesis > large ribosomal subunit (LSU) > LSU processome > pre-60S ribosomal subunit nuclear assembly > ARPF2-ARRS1 assembly complex > component ARPF2
Oropetium thomaeum, MapMan bin assignment (PLAZA 5.0)

Identifier: 17.1.2.2.1.11.1
Parent bin: Protein biosynthesis > ribosome biogenesis > large ribosomal subunit (LSU) > LSU processome > pre-60S ribosomal subunit nuclear assembly > ARPF2-ARRS1 assembly complex

Genes assigned to this bin (1):
- Ot_Chr5_g03475
